# Protein modification > glycosylation > N-linked glycosylation > paucimannosidic N-glycan formation

Organism: Populus trichocarpa
Source: MapMan bin assignment (PLAZA 5.0)

Protein modification > glycosylation > N-linked glycosylation > paucimannosidic N-glycan formation > beta-N-acetylhexosaminidase (HEXO) (5):
LOC7462126 LOC7458608 LOC127905695 LOC18095014 LOC18095016

Identifier: 18.1.1.7
Parent bin: Protein modification > glycosylation > N-linked glycosylation
Child terms with annotated genes: Protein modification > glycosylation > N-linked glycosylation > paucimannosidic N-glycan formation > beta-N-acetylhexosaminidase (HEXO) (5)
